Path2Models BMID000000140267: Streptomycin biosynthesis
Organism: Korarchaeum cryptofilum (strain OPF8)
6 reactions and 12 genes.
The model assigns no subsystems; reactions are grouped by the KEGG pathway of their KEGG reaction, so a group may be only a fragment of its pathway. Arrows are two-way because the pipeline did not curate directions.

reaction | equation | compartment | EC | gene rule | PMID
MNXR60386_i: 1D-myo-inositol-3-phosphate lyase (isomerizing) | beta-D-glucose 6-phosphate(2-) <=> 1D-myo-inositol 3-phosphate(2-) | intracellular | 5.5.1.4 | KCR_RS05505 [Kcr_1066] or MetaCyc_GH12_648_MONOMER or MetaCyc_GH12_1069_MONOMER | -
MNXR3546_i: 1D-myo-Inositol 3-phosphate phosphohydrolase | H2O + 1D-myo-inositol 3-phosphate(2-) <=> myo-inositol + phosphate | intracellular | 3.1.3.25 | KCR_RS00060 [Kcr_0010] or MetaCyc_GH12_12_MONOMER | -
MNXR19172_i: dTDP-6-deoxy-L-talose:NADP+ 4-oxidoreductase | H(+) + dTDP-4-dehydro-6-deoxy-L-mannose(2-) + NADPH <=> NADP(+) + dTDP-6-deoxy-beta-L-mannose | intracellular | 1.1.1.133, 1.1.1.134 | rfbD [Kcr_0847] or MetaCyc_GH12_847_MONOMER | -
MNXR20325_i: dTDP-4-dehydro-6-deoxy-D-glucose 3,5-epimerase | dTDP-4-dehydro-6-deoxy-L-mannose(2-) <=> dTDP-4-dehydro-6-deoxy-alpha-D-glucose | intracellular | 5.1.3.13 | rfbC [Kcr_0848] or MetaCyc_GH12_848_MONOMER | -
MNXR5009_i: dTDPglucose 4,6-hydro-lyase | H2O + dTDP-4-dehydro-6-deoxy-alpha-D-glucose <=> dTDP-alpha-D-glucose | intracellular | 4.2.1.46 | rfbB [Kcr_0846] or MetaCyc_GH12_846_MONOMER | -
MNXR53829_i: alpha-D-Glucose 1-phosphate 1,6-phosphomutase | beta-D-glucose 6-phosphate(2-) <=> alpha-D-glucose 1-phosphate(2-) | intracellular | 5.4.2.2, 5.4.2.5 | glmM [Kcr_1498] | -

Genes: KCR_RS00060, MetaCyc_GH12_12_MONOMER, KCR_RS05505, MetaCyc_GH12_648_MONOMER, MetaCyc_GH12_1069_MONOMER, rfbD, MetaCyc_GH12_847_MONOMER, rfbC, MetaCyc_GH12_848_MONOMER, rfbB, MetaCyc_GH12_846_MONOMER, glmM